alpha-Linolenic acid metabolism - Terrilactibacillus sp. S3-3
KEGG pathway tei00592
Organism: Terrilactibacillus sp. S3-3 (Prokaryotes > Bacteria > Bacilli > Terrilactibacillus)
Derived from the reference map by orthology, which does not show that the pathway is active here.
Only part of this genome's gene assignments is listed here.
Class: Metabolism > Lipid metabolism

[Reactions]
3-Oxo-OPC8-CoA => OPC6-CoA. OPC6-CoA + Acetyl-CoA <=> CoA + 3-Oxo-OPC8-CoA (R07891, EC 2.3.1.16). Catalysed by acetyl-CoA acyltransferase: QS257_15945.
3-Oxo-OPC6-CoA => OPC4-CoA. OPC4-CoA + Acetyl-CoA <=> CoA + 3-Oxo-OPC6-CoA (R07895, EC 2.3.1.16). Catalysed by acetyl-CoA acyltransferase: QS257_15945.
3-Oxo-OPC4-CoA => (+)-7-Isojasmonic acid CoA. (+)-7-Isojasmonic acid CoA + Acetyl-CoA <=> CoA + 3-Oxo-OPC4-CoA (R07899, EC 2.3.1.16). Catalysed by acetyl-CoA acyltransferase: QS257_15945.
